Cardiac muscle contraction - Emydura macquarii macquarii (eastern short-necked turtle)
KEGG pathway emq04260
Organism: Emydura macquarii macquarii (eastern short-necked turtle) (Eukaryotes > Animals > Reptiles > Testudines)
The steps and any description are KEGG's general ones. This genome's genes are matched to them by orthology.
Only part of this genome's gene assignments is listed here.
Class: Organismal Systems > Circulatory system

Interactions and regulation (reference wiring, genes placed by orthology):
Key: -> activation, -| inhibition, => induced expression, =| repressed expression, --- binding, -+- dissociation, ..> indirect effect, -/- lost interaction, ... state change.
TNNI3 --- TNNT2
TNNI3 -+- ACTC1/137159355 [ACTC1]
TNNT2 --- TPM4
TPM4 --- ACTC1/137159355 [ACTC1]
ACTC1/137159355 [ACTC1] --- MYH6 group (MYH6, MYL2, MYL3, 137143368 [MYH6_7], 137148239 [MYL4])
TNNI3 --- ACTC1/137159355 [ACTC1]
ACTC1/137159355 [ACTC1] -+- MYH6 group

Genes:
CYC1 (137161105): ubiquinol-cytochrome c reductase cytochrome c1 subunit [K00413]
UQCRC2 (137155049): ubiquinol-cytochrome c reductase core subunit 2 [K00415]
UQCRH (137166193): ubiquinol-cytochrome c reductase subunit 6 [K00416]
UQCRQ (137165240): ubiquinol-cytochrome c reductase subunit 8 [K00418]
UQCR10 (137154524): ubiquinol-cytochrome c reductase subunit 9 [K00419]
ASPH (137156735): aspartate beta-hydroxylase [K00476; EC 1.14.11.16]
ATP1B1 (137151739): sodium/potassium-transporting ATPase subunit beta [K01540]
ATP1B4 (137153112): sodium/potassium-transporting ATPase subunit beta [K01540]
ATP1B2 (137158011): sodium/potassium-transporting ATPase subunit beta [K01540]
ATP1B3 (137159403): sodium/potassium-transporting ATPase subunit beta [K01540]
COX4I1 (137147812): cytochrome c oxidase subunit 4 [K02263]
COX4I2 (137156962): cytochrome c oxidase subunit 4 [K02263]
COX5A (137144375): cytochrome c oxidase subunit 5a [K02264]
COX5B (137147896): cytochrome c oxidase subunit 5b [K02265]
137156262: cytochrome c oxidase subunit 5b [K02265]
137141596: cytochrome c oxidase subunit 6a [K02266]
COX6A1 (137154439): cytochrome c oxidase subunit 6a [K02266]
COX6B2 (137143108): cytochrome c oxidase subunit 6b [K02267]
COX6B1 (137149455): cytochrome c oxidase subunit 6b [K02267]
COX6C (137146089): cytochrome c oxidase subunit 6c [K02268]
COX7A2 (137143055): cytochrome c oxidase subunit 7a [K02270]
COX7A1 (137158842): cytochrome c oxidase subunit 7a [K02270]
COX7A2L (137164286): cytochrome c oxidase subunit 7a [K02270]
COX7B (137153159): cytochrome c oxidase subunit 7b [K02271]
COX7C (137167030): cytochrome c oxidase subunit 7c [K02272]
CACNA1C (137145465): voltage-dependent calcium channel L type alpha-1C [K04850]
CACNA1D (137150322): voltage-dependent calcium channel L type alpha-1D [K04851]
CACNA1S (137142430): voltage-dependent calcium channel L type alpha-1S [K04857]
CACNA2D3 (137150329): voltage-dependent calcium channel alpha-2/delta-3 [K04860]
CACNG1 (137152842): voltage-dependent calcium channel gamma-1 [K04866]
CACNG3 (137144102): voltage-dependent calcium channel gamma-3 [K04868]
CACNG7 (137151996): voltage-dependent calcium channel gamma-7 [K04872]
RYR2 (137145149): ryanodine receptor 2 [K04962]
SLC9A1 (137149723): solute carrier family 9 (sodium/hydrogen exchanger), member 1 [K05742]
SLC8A3 (137159667): sodium/calcium exchanger 3 [K05849]
ATP2A3 (137146543): P-type Ca2+ transporter type 2A [K05853; EC 7.2.2.10]
ATP2A2 (137147486): P-type Ca2+ transporter type 2A [K05853; EC 7.2.2.10]
ATP2A1 (137158575): P-type Ca2+ transporter type 2A [K05853; EC 7.2.2.10]
MYL2 (137147353): myosin regulatory light chain 2 [K10351]
TPM4 (137162011): tropomyosin 4 [K10375]
SLC9A6 (137153050): solute carrier family 9 (sodium/hydrogen exchanger), member 6/7 [K12041]
SLC9A7 (137160968): solute carrier family 9 (sodium/hydrogen exchanger), member 6/7 [K12041]
TNNI3 (137155729): troponin I, cardiac muscle [K12044]
TNNT2 (137142399): troponin T, cardiac muscle [K12045]
137159355: actin, alpha cardiac muscle [K12314]
ACTC1 (137159584): actin, alpha cardiac muscle [K12314]
MYL3 (137141531): myosin light chain 3 [K12749]
137148239: myosin light chain 4 [K12750]
137143368: myosin heavy chain 6/7 [K17751]
MYH6 (137143369): myosin heavy chain 6/7 [K17751]
TRDN (137152140): triadin [K23449]
